Organism: Vagococcus entomophilus. Proteins placed by automatic annotation (unreviewed entries).

Sub-pathway: (S)-lactate from pyruvate
Step 1 of 1: L-lactate dehydrogenase (EC 1.1.1.27). Genes: ldh (CBF30_10500, A0A430AEV9), ldh (CBF30_05140, A0A430AKX5)
  (S)-lactate + NAD(+) = pyruvate + NADH + H(+) [RHEA:23444]

Pathway: pyruvate fermentation to lactate (fermentation) in Vagococcus entomophilus.
